2'-deoxymugineic acid phytosiderophore biosynthesis

Organism: Oropetium thomaeum
Source: OthomaeumCyc enzyme list, placed on PMN pathways by enzyme name (computationally predicted pathway/genome database)

Reaction steps:
1. ATP + L-methionine + H2O => S-adenosyl-L-methionine + phosphate + diphosphate (EC 2.5.1.6; S-ADENMETSYN-RXN)
   enzyme: methionine adenosyltransferase, encoded by Oropetium_20150105_22940, Oropetium_20150105_15452, Oropetium_20150105_22266
2. S-adenosyl-L-methionine => 3 H+ + L-nicotianamine + 3 S-methyl-5'-thioadenosine (EC 2.5.1.43; 2.5.1.43-RXN)
   no enzyme is linked to this step in the database
3. L-nicotianamine + 2-oxoglutarate <=> L-glutamate + 3''-deamino-3''-oxonicotianamine (EC 2.6.1.80; 2.6.1.80-RXN)
   enzyme: nicotianamine transferase, encoded by Oropetium_20150105_20540, Oropetium_20150105_09263, Oropetium_20150105_09255, Oropetium_20150105_18058, Oropetium_20150105_06799
4. 3''-deamino-3''-oxonicotianamine + NAD(P)H + H+ => 2'-deoxymugineate + NAD(P)+ (EC 1.1.1.285; 1.1.1.285-RXN)
   no enzyme is linked to this step in the database

Genes (8): Oropetium_20150105_22940, Oropetium_20150105_15452, Oropetium_20150105_22266, Oropetium_20150105_20540, Oropetium_20150105_09263, Oropetium_20150105_09255, Oropetium_20150105_18058, Oropetium_20150105_06799

Identifier: PWY-5912
Synonyms: DMA biosynthesis; Fe acquisition; iron acquisition; strategy II Fe-acquisition
Pathway class: Siderophore and Metallophore Biosynthesis
Linked pathways: 2'-deoxymugineate -> iron reduction and absorption -> Fe(III)-phytosiderophore transport -> hydroxylated mugineic acid phytosiderophore biosynthesis
Expected taxonomic range: Poaceae
Expected taxonomic range: Poaceae
References: PMID 16926158, 18034312, 15781441, 17951455, 11346963

Summary (from the reference record of this pathway):
Higher plants display different mechanisms of iron absorption the dicots and non-grass monocots extrude both protons and reducing substances from the roots and increase ferric reductases activity in the root plasma membrane in response to Fe deficiency referred to as Strategy I or iron reduction and absorption. The graminaceous monocots or Strategy II plants solubilize Fe by secreting phytosiderophores or mugineate's as seen in Fe(III)-phytosiderophore transport. The uptake is said to be facilitated by a putative transporter for the phytosiderophore-ferric Fe(III)-PS complex without a reduction process. The secreted mugineate's solubilize Fe3+ in the rhizosphere and is reabsorbed as Fe(III)-MA complex into the root plasma membrane [PMID 15781441]. Among the grasses rice is the least efficient in Fe uptake and is prone to Fe deficiency. A mutant isolated with a defective nicotianamine transferase 1 NAAT enzyme exhibited higher Fe accumulation, it is shown that the interruption of MA biosynthesis increases the plant's potential to trigger latent Fe-accumulation systems in rice [PMID 17951455]. NAS and NAATactivities have to increase for a corresponding increase in the secretion of MA's in Fe-deficient plants. Metabolic engineering of these enzymes in Fe-deficient crops is a desired goal in agricultural biotechnology. Hordeum vulgare is resistant to Fe deficiency and most of the genes and corresponding enzymes of mugineate biosynthetic pathway have been isolated and characterized [PMID 11346963]. All these enzymes are expressed in roots of Fe-deficient plants.
